Phenylalanine, tyrosine and tryptophan biosynthesis - Enterobacter mori
KEGG pathway emor00400
Organism: Enterobacter mori (Prokaryotes > Bacteria > Enterobacteria > Enterobacter)
Genes are placed on KEGG's reference pathway by orthology. The organism may not use every step.
Class: Metabolism > Amino acid metabolism

Shikimate pathway, phosphoenolpyruvate + erythrose-4P => chorismate (module M00022, complete in this genome)
Step 1: Phosphoenolpyruvate + D-Erythrose 4-phosphate => 2-Dehydro-3-deoxy-D-arabino-heptonate 7-phosphate. Phosphoenolpyruvate + D-Erythrose 4-phosphate + H2O <=> 2-Dehydro-3-deoxy-D-arabino-heptonate 7-phosphate + Orthophosphate (R01826, EC 2.5.1.54). Catalysed by 3-deoxy-7-phosphoheptulonate synthase: aroG (L6Y89_06385), aroH (L6Y89_08945), aroF (L6Y89_16435).
Step 2: 2-Dehydro-3-deoxy-D-arabino-heptonate 7-phosphate => 3-Dehydroquinate. 2-Dehydro-3-deoxy-D-arabino-heptonate 7-phosphate <=> 3-Dehydroquinate + Orthophosphate (R03083, EC 4.2.3.4). Catalysed by 3-dehydroquinate synthase: aroB (L6Y89_20490).
Step 3: 3-Dehydroquinate <=> 3-Dehydroshikimate. 3-Dehydroquinate <=> 3-Dehydroshikimate + H2O (R03084, EC 4.2.1.10). Catalysed by 3-dehydroquinate dehydratase II: aroQ (L6Y89_19910).
Step 4: 3-Dehydroshikimate <=> Shikimate. Shikimate + NADP+ <=> 3-Dehydroshikimate + NADPH + H+ (R02413, EC 1.1.1.25). Catalysed by shikimate dehydrogenase: aroE (L6Y89_20045).
Step 5: Shikimate => Shikimate 3-phosphate. ATP + Shikimate <=> ADP + Shikimate 3-phosphate (R02412, EC 2.7.1.71). Catalysed by shikimate kinase: aroL (L6Y89_04555), aroK (L6Y89_20495).
Step 6: Shikimate 3-phosphate <=> 5-O-(1-Carboxyvinyl)-3-phosphoshikimate. Phosphoenolpyruvate + Shikimate 3-phosphate <=> Orthophosphate + 5-O-(1-Carboxyvinyl)-3-phosphoshikimate (R03460, EC 2.5.1.19). Catalysed by 3-phosphoshikimate 1-carboxyvinyltransferase: aroA (L6Y89_07335).
Step 7: 5-O-(1-Carboxyvinyl)-3-phosphoshikimate => Chorismate. 5-O-(1-Carboxyvinyl)-3-phosphoshikimate <=> Chorismate + Orthophosphate (R01714, EC 4.2.3.5). Catalysed by chorismate synthase: aroC (L6Y89_15405).

Tryptophan biosynthesis, chorismate => tryptophan (module M00023, complete in this genome)
Step 1: Chorismate => Anthranilate. Chorismate + Ammonia <=> Anthranilate + Pyruvate + H2O (R00985, EC 4.1.3.27). Catalysed by anthranilate synthase component I: L6Y89_11985; anthranilate synthase/phosphoribosyltransferase: trpD (L6Y89_11990). Alternatively: Chorismate + L-Glutamine <=> Anthranilate + Pyruvate + L-Glutamate (R00986, EC 4.1.3.27). Catalysed by anthranilate synthase component I: L6Y89_11985; anthranilate synthase/phosphoribosyltransferase: trpD.
Step 2: Anthranilate <=> N-(5-Phospho-D-ribosyl)anthranilate. N-(5-Phospho-D-ribosyl)anthranilate + Diphosphate <=> Anthranilate + 5-Phospho-alpha-D-ribose 1-diphosphate (R01073, EC 2.4.2.18). Catalysed by anthranilate synthase/phosphoribosyltransferase: trpD.
Step 3: N-(5-Phospho-D-ribosyl)anthranilate <=> 1-(2-Carboxyphenylamino)-1-deoxy-D-ribulose 5-phosphate (R03509, EC 5.3.1.24). Catalysed by indole-3-glycerol phosphate synthase / phosphoribosylanthranilate isomerase: trpCF (L6Y89_11995).
Step 4: 1-(2-Carboxyphenylamino)-1-deoxy-D-ribulose 5-phosphate <=> Indoleglycerol phosphate. 1-(2-Carboxyphenylamino)-1-deoxy-D-ribulose 5-phosphate <=> Indoleglycerol phosphate + CO2 + H2O (R03508, EC 4.1.1.48). Catalysed by indole-3-glycerol phosphate synthase / phosphoribosylanthranilate isomerase: trpCF.
Step 5: Indoleglycerol phosphate <=> L-Tryptophan. L-Serine + Indoleglycerol phosphate <=> L-Tryptophan + D-Glyceraldehyde 3-phosphate + H2O (R02722, EC 4.2.1.20). Catalysed by tryptophan synthase alpha chain: trpA (L6Y89_12005); tryptophan synthase beta chain: trpB (L6Y89_12000).

Phenylalanine biosynthesis, chorismate => phenylpyruvate => phenylalanine (module M00024, complete in this genome)
Step 1: Chorismate <=> Prephenate (R01715, EC 5.4.99.5). Catalysed by chorismate mutase: aroQ (L6Y89_13905); chorismate mutase / prephenate dehydratase: pheA (L6Y89_16420); chorismate mutase / prephenate dehydrogenase: tyrA (L6Y89_16430).
Step 2: Prephenate => Phenylpyruvate. Prephenate <=> Phenylpyruvate + H2O + CO2 (R01373, EC 4.2.1.51). Catalysed by chorismate mutase / prephenate dehydratase: pheA.
Step 3: Phenylpyruvate <=> L-Phenylalanine. L-Phenylalanine + 2-Oxoglutarate <=> Phenylpyruvate + L-Glutamate (R00694, EC 2.6.1.1, 2.6.1.57, 2.6.1.9). Catalysed by aspartate aminotransferase: L6Y89_07435; histidinol-phosphate aminotransferase: hisC (L6Y89_14120); aromatic-amino-acid transaminase: tyrB (L6Y89_01400).

Tyrosine biosynthesis, chorismate => HPP => tyrosine (module M00025, complete in this genome)
Step 1: Chorismate <=> Prephenate. Reaction R01715 (aroQ, pheA, tyrA), as in step 1 of module M00024.
Step 2: Prephenate <=> 3-(4-Hydroxyphenyl)pyruvate. Prephenate + NAD+ <=> 3-(4-Hydroxyphenyl)pyruvate + CO2 + NADH + H+ (R01728, EC 1.3.1.12). Catalysed by chorismate mutase / prephenate dehydrogenase: tyrA.
Step 3: 3-(4-Hydroxyphenyl)pyruvate <=> L-Tyrosine. L-Tyrosine + 2-Oxoglutarate <=> 3-(4-Hydroxyphenyl)pyruvate + L-Glutamate (R00734, EC 2.6.1.1, 2.6.1.57, 2.6.1.9). Catalysed by aspartate aminotransferase: L6Y89_07435; histidinol-phosphate aminotransferase: hisC; aromatic-amino-acid transaminase: tyrB.

Further reactions
* Prephenate => L-Arogenate. Oxaloacetate + L-Arogenate <=> L-Aspartate + Prephenate (R01731, EC 2.6.1.57). Catalysed by aromatic-amino-acid transaminase: tyrB.
* L-Arogenate => L-Phenylalanine. L-Arogenate <=> L-Phenylalanine + H2O + CO2 (R00691, EC 4.2.1.51). Catalysed by chorismate mutase / prephenate dehydratase: pheA.
* Shikimate <=> 3-Dehydroshikimate. Shikimate + PQQ <=> 3-Dehydroshikimate + PQQH2 (R02415, EC 1.1.5.8). Catalysed by quinate dehydrogenase (quinone): L6Y89_10500.
* Indoleglycerol phosphate <=> Indole. Indoleglycerol phosphate <=> Indole + D-Glyceraldehyde 3-phosphate (R02340, EC 4.2.1.20). Catalysed by tryptophan synthase alpha chain: trpA; tryptophan synthase beta chain: trpB.
* Indole => L-Tryptophan. L-Serine + Indole <=> L-Tryptophan + H2O (R00674, EC 4.2.1.20). Catalysed by tryptophan synthase alpha chain: trpA; tryptophan synthase beta chain: trpB.
* Quinate <=> 3-Dehydroquinate. Quinate + PQQ <=> PQQH2 + 3-Dehydroquinate (R01873, EC 1.1.5.8). Catalysed by quinate dehydrogenase (quinone): L6Y89_10500.

Modules complete in this genome
* Shikimate pathway, phosphoenolpyruvate + erythrose-4P => chorismate (M00022)
* Tryptophan biosynthesis, chorismate => tryptophan (M00023)
* Phenylalanine biosynthesis, chorismate => phenylpyruvate => phenylalanine (M00024)
* Tyrosine biosynthesis, chorismate => HPP => tyrosine (M00025)
